Type IV secretion system in Candidatus Moranbacteria bacterium

Genome GCA_016699385.1 (Other_Bacteria); 3 of 18 orthologous groups present.

- VirB4, Type IV secretion system ATPase VirB4 (COG3451): IPJ67_04720 (QQR77399.1, 606 aa)
- VirD4, Type IV secretion/DNA transfer system ATPase VirD4/TraG/TraD (COG3505): IPJ67_00770 (QQR77669.1, 835 aa), IPJ67_00845 (QQR77684.1, 694 aa)
- TraF, Type IV secretion/DNA transfer system protease TraF (COG4959): IPJ67_00415 (QQR77604.1, 217 aa), IPJ67_00465 (QQR77614.1, 163 aa)
Not found in this genome: VirB1 (COG6031), VirB2 (COG3838), VirB3 (COG3702), VirB5 (COG6032), VirB6 (COG3704), VirB7 (COG6033), VirB8 (COG3736), VirB9 (COG3504), VirB10 (COG2948), VirB11 (COG0630), VirD2 (COG3843), VirJ (COG3946), TrbD (COG5268), TrbF (COG3701), TrbL (COG3846)
